Pathway: Glyoxylate and dicarboxylate metabolism - Actinacidiphila reveromycinica
KEGG pathway arev00630
Organism: Actinacidiphila reveromycinica (Prokaryotes > Bacteria > Actinomycetota > Actinacidiphila)
The steps and any description are KEGG's general ones. This genome's genes are matched to them by orthology.
Class: Metabolism > Carbohydrate metabolism

## Propanoyl-CoA metabolism, propanoyl-CoA => succinyl-CoA (module M00741, complete in this genome)
1) Propanoyl-CoA => (S)-Methylmalonyl-CoA. ATP + Propanoyl-CoA + HCO3- <=> ADP + Orthophosphate + (S)-Methylmalonyl-CoA (R01859, EC 6.4.1.3). Catalysed by propionyl-CoA carboxylase beta subunit: RVR_1749; acetyl-CoA/propionyl-CoA/long-chain acyl-CoA carboxylase, biotin carboxylase, biotin carboxyl carrier protein: RVR_6459; propionyl-CoA/long-chain acyl-CoA carboxylase carboxyl transferase subunit: RVR_6465; acyl-CoA carboxylase epsilon subunit: accE (RVR_6464).
2) (S)-Methylmalonyl-CoA => (R)-Methylmalonyl-CoA. (R)-Methylmalonyl-CoA <=> (S)-Methylmalonyl-CoA (R02765, EC 5.1.99.1). Catalysed by methylmalonyl-CoA/ethylmalonyl-CoA epimerase: RVR_7217.
3) (R)-Methylmalonyl-CoA <=> Succinyl-CoA (R00833, EC 5.4.99.2). Catalysed by methylmalonyl-CoA mutase: RVR_652, RVR_654.

## Glyoxylate cycle (module M00012, partly present)
1) Acetyl-CoA + Oxaloacetate <=> Citrate. Citrate + CoA <=> Acetyl-CoA + H2O + Oxaloacetate (R00351, EC 2.3.3.1). Catalysed by citrate synthase: RVR_3291, RVR_3927, RVR_9118, RVR_9120.
2) Citrate <=> cis-Aconitate. Citrate <=> cis-Aconitate + H2O (R01325, EC 4.2.1.3). Catalysed by aconitate hydratase A / 2-methylisocitrate dehydratase: RVR_7933.
3) cis-Aconitate <=> Isocitrate. Isocitrate <=> cis-Aconitate + H2O (R01900, EC 4.2.1.3). Catalysed by aconitate hydratase A / 2-methylisocitrate dehydratase: RVR_7933.
4) Isocitrate => Glyoxylate. Reaction R00479. No gene is listed for this step.
5) Acetyl-CoA + Glyoxylate => (S)-Malate. (S)-Malate + CoA <=> Acetyl-CoA + H2O + Glyoxylate (R00472, EC 2.3.3.9). Catalysed by malate synthase: RVR_8120. Alternatively: L-Malyl-CoA <=> Acetyl-CoA + Glyoxylate (R00473, EC 4.1.3.24). Catalysed by malyl-CoA/(S)-citramalyl-CoA lyase: RVR_7447. Then: L-Malyl-CoA + H2O <=> (S)-Malate + CoA (R10612). No gene is listed for this reaction.
6) (S)-Malate <=> Oxaloacetate. (S)-Malate + NAD+ <=> Oxaloacetate + NADH + H+ (R00342, EC 1.1.1.37). Catalysed by malate dehydrogenase: RVR_6357.

## Further reactions
  Acetyl-CoA => Acetoacetyl-CoA. 2 Acetyl-CoA <=> CoA + Acetoacetyl-CoA (R00238, EC 2.3.1.9). Catalysed by acetyl-CoA C-acetyltransferase: RVR_3645, RVR_6013, RVR_7218, RVR_8704, RVR_9133.
  (2S)-Ethylmalonyl-CoA <=> (2R)-Ethylmalonyl-CoA (R09979, EC 5.1.99.1). Catalysed by methylmalonyl-CoA/ethylmalonyl-CoA epimerase: RVR_7217.
  (2R)-Ethylmalonyl-CoA <=> (2S)-Methylsuccinyl-CoA (R09292, EC 5.4.99.63). Catalysed by ethylmalonyl-CoA mutase: RVR_8199.
  L-erythro-3-Methylmalyl-CoA => Propanoyl-CoA + Glyoxylate. Propanoyl-CoA + Glyoxylate <=> L-erythro-3-Methylmalyl-CoA (R00934, EC 4.1.3.24). Catalysed by malyl-CoA/(S)-citramalyl-CoA lyase: RVR_7447.
  2-Phosphoglycolate => Glycolate. 2-Phosphoglycolate + H2O <=> Glycolate + Orthophosphate (R01334, EC 3.1.3.18). Catalysed by phosphoglycolate phosphatase: RVR_3954, RVR_9578.
  Glycolate + Oxygen <=> Glyoxylate + Hydrogen peroxide (R00475, EC 1.1.3.15). Catalysed by glycolate dehydrogenase FAD-linked subunit: RVR_3454, RVR_371.
  Hydrogen peroxide => Oxygen. 2 Hydrogen peroxide <=> Oxygen + 2 H2O (R00009, EC 1.11.1.6). Catalysed by catalase: RVR_279.
  Glyoxylate + L-Glutamate => 2-Oxoglutarate + Glycine. Glycine + 2-Oxoglutarate <=> Glyoxylate + L-Glutamate (R00372, EC 2.6.1.-). Catalysed by 2-aminoadipate transaminase: RVR_3861.
  Glyoxylate => Glycine. L-Alanine + Glyoxylate <=> Pyruvate + Glycine (R00369, EC 2.6.1.-). Catalysed by 2-aminoadipate transaminase: RVR_3861.
  Glycine => L-Serine. 5,10-Methylenetetrahydrofolate + Glycine + H2O <=> Tetrahydrofolate + L-Serine (R00945, EC 2.1.2.1). Catalysed by glycine hydroxymethyltransferase: RVR_7375, RVR_9107.
  Glycine => Ammonia. Glycine + Tetrahydrofolate + NAD+ <=> 5,10-Methylenetetrahydrofolate + Ammonia + CO2 + NADH + H+ (R01221, EC 1.4.1.27). Catalysed by glycine cleavage system P protein (glycine dehydrogenase): RVR_9378; dihydrolipoyl dehydrogenase: RVR_2353; glycine cleavage system T protein (aminomethyltransferase): RVR_7378; glycine cleavage system H protein: RVR_7377.
  Formate <=> CO2. Formate + NAD+ <=> H+ + CO2 + NADH (R00519, EC 1.17.1.9). Catalysed by formate dehydrogenase major subunit: RVR_416; formate dehydrogenase iron-sulfur subunit: RVR_414.
  2-Oxoglutarate + Glyoxylate => 2-Hydroxy-3-oxoadipate. 2-Hydroxy-3-oxoadipate + CO2 <=> 2-Oxoglutarate + Glyoxylate (R00474, EC 2.2.1.5). Catalysed by multifunctional 2-oxoglutarate metabolism enzyme: RVR_6904.
  Glycolate => Glyoxylate. Glycolate + Acceptor <=> Glyoxylate + Reduced acceptor (R00476, EC 1.1.99.14). Catalysed by glycolate dehydrogenase FAD-linked subunit: RVR_3454, RVR_371.
  L-Glutamate => L-Glutamine. ATP + L-Glutamate + Ammonia <=> ADP + Orthophosphate + L-Glutamine (R00253, EC 6.3.1.2). Catalysed by glutamine synthetase: RVR_1673, RVR_2374, RVR_2517, RVR_2539, RVR_343, RVR_815.
  D-Glycerate => 2-Phospho-D-glycerate. D-Glycerate + ATP <=> 2-Phospho-D-glycerate + ADP (R08572, EC 2.7.1.165). Catalysed by glycerate 2-kinase: RVR_8194.
  Acetate => Acetyl-CoA. ATP + Acetate + CoA <=> AMP + Diphosphate + Acetyl-CoA (R00235, EC 6.2.1.1). Catalysed by acetyl-CoA synthetase: RVR_5596, RVR_8108.
  4-Hydroxy-2-oxoglutarate <=> Pyruvate + Glyoxylate (R00470, EC 4.1.3.42). Catalysed by 2-dehydro-3-deoxyphosphogluconate aldolase / (4S)-4-hydroxy-2-oxoglutarate aldolase: RVR_2741, RVR_8138.
  N-Formylderivatives => Formate. 10-Formyltetrahydrofolate + H2O <=> Formate + Tetrahydrofolate (R00944, EC 3.5.1.10). Catalysed by formyltetrahydrofolate deformylase: RVR_1592, RVR_3889, RVR_645.

## Compounds on the reference map, across all species
Oxygen; CO2; Ammonia; Pyruvate; Acetyl-CoA; L-Glutamate; 2-Oxoglutarate; Hydrogen peroxide; Acetate; Oxaloacetate; Glycine; Succinate; Glyoxylate; L-Aspartate; Formate; L-Glutamine; L-Serine; Succinyl-CoA; Propanoyl-CoA; Glycerone phosphate; Butanoyl-CoA; (S)-Malate; Citrate; Glycolate; Hydroxypyruvate; 3-Phospho-D-glycerate; Oxalate; D-Glycerate; Glycolaldehyde; Isocitrate; Oxalyl-CoA; Acetoacetyl-CoA; cis-Aconitate; meso-Tartaric acid; 2-Phospho-D-glycerate; (S)-Methylmalonyl-CoA; Formyl-CoA; Crotonoyl-CoA; Pentanoyl-CoA; (R,R)-Tartaric acid; Dihydroxyfumarate; 2-Phosphoglycolate; 4-Hydroxy-2-oxoglutarate; 2-Hydroxy-3-oxopropanoate; D-Ribulose 1,5-bisphosphate; (R)-Methylmalonyl-CoA; Ethylene glycol; Mesaconate; 3-Ethylmalate; 3-Oxalomalate; 3-Propylmalate; Formyl phosphate; 2-Hydroxy-3-oxoadipate; 2-Hydroxy-3-oxosuccinate; trans-2,3-Epoxysuccinate; (R)-3-Hydroxybutanoyl-CoA; L-threo-3-Methylaspartate; L-Malyl-CoA; Iminoaspartate; L-erythro-3-Methylmalyl-CoA; 2-Methylfumaryl-CoA; N-Formylderivatives; (2S)-Ethylmalonyl-CoA; (2S)-Methylsuccinyl-CoA; D-erythro-3-Hydroxyaspartate; (2R)-Ethylmalonyl-CoA; D-Ribulose 1-phosphate

## Modules complete in this genome
  Propanoyl-CoA metabolism, propanoyl-CoA => succinyl-CoA (M00741)
  Glycine cleavage system (M00621)

## Related pathways
  Glycolysis / Gluconeogenesis; Citrate cycle (TCA cycle); Pentose phosphate pathway; Ascorbate and aldarate metabolism; Fatty acid degradation; Purine metabolism; Alanine, aspartate and glutamate metabolism; Glycine, serine and threonine metabolism; Cysteine and methionine metabolism; Pyruvate metabolism; Carbon fixation by Calvin cycle; Vitamin B6 metabolism; Nitrogen metabolism
